Toluene degradation - Rubrobacter xylanophilus
KEGG pathway rxy00623
Organism: Rubrobacter xylanophilus (Prokaryotes > Bacteria > Actinomycetota > Rubrobacter)
Projected from a reference pathway through KEGG orthologs, so not all of it need apply to this organism.
Class: Metabolism > Xenobiotics biodegradation and metabolism

Reactions
Benzyl alcohol => Benzaldehyde. Benzyl alcohol + NAD+ <=> Benzaldehyde + NADH + H+ (R01763, EC 1.1.1.90). Catalysed by aryl-alcohol dehydrogenase: Rxyl_1758.
3-Cresol => 2,3-Dihydroxytoluene. 3-Cresol + Oxygen + NADPH + H+ <=> 2,3-Dihydroxytoluene + NADP+ + H2O (R03566, EC 1.14.13.7). Catalysed by phenol 2-monooxygenase (NADPH): Rxyl_0473.
2-Chloro-5-methylmaleylacetate => 5-Methylmaleylacetate. 2-Chloro-5-methylmaleylacetate + NADH + H+ <=> 5-Methylmaleylacetate + NAD+ + Hydrochloric acid (R09223, EC 1.3.1.32). Catalysed by maleylacetate reductase: Rxyl_1051.
5-Methylmaleylacetate => 2-Methyl-3-oxoadipate. 5-Methylmaleylacetate + NADH + H+ <=> 2-Methyl-3-oxoadipate + NAD+ (R09224, EC 1.3.1.32). Catalysed by maleylacetate reductase: Rxyl_1051.
